# Pentose and glucuronate interconversions - Corynebacterium atypicum
KEGG pathway cax00040
Organism: Corynebacterium atypicum (Prokaryotes > Bacteria > Actinomycetota > Corynebacterium)
The steps and any description are KEGG's general ones. This genome's genes are matched to them by orthology.
Class: Metabolism > Carbohydrate metabolism

## Reactions
* UDP-glucose <=> UDP-glucuronate. UDP-glucose + H2O + 2 NAD+ <=> UDP-glucuronate + 2 NADH + 2 H+ (R00286, EC 1.1.1.22). Catalysed by UDPglucose 6-dehydrogenase: CATYP_09330.
* D-Glucose 1-phosphate => UDP-glucose. UTP + D-Glucose 1-phosphate <=> Diphosphate + UDP-glucose (R00289, EC 2.7.7.9). Catalysed by UTP--glucose-1-phosphate uridylyltransferase: CATYP_03345.
* D-Glucuronate <=> D-Fructuronate (R01482, EC 5.3.1.12). Catalysed by glucuronate isomerase: CATYP_08385.
* D-Mannonate <=> 2-Dehydro-3-deoxy-D-gluconate. D-Mannonate <=> 2-Dehydro-3-deoxy-D-gluconate + H2O (R05606, EC 4.2.1.8). Catalysed by mannonate dehydratase: CATYP_08405.
* D-Galacturonate <=> D-Tagaturonate (R01983, EC 5.3.1.12). Catalysed by glucuronate isomerase: CATYP_08385.
* D-Ribulose 5-phosphate <=> D-Xylulose 5-phosphate (R01529, EC 5.1.3.1). Catalysed by ribulose-phosphate 3-epimerase: CATYP_04920.
